Organism: Oropetium thomaeum
Source: MapMan bin assignment (PLAZA 5.0)

Genes assigned to this bin (7):
Ot_Chr10_g18102 Ot_Chr10_gn30323 Ot_Chr10_gn30325 Ot_Chr2_g16178 Ot_Chr4_g07652 Ot_Chr6_g01932 Ot_Chr6_g09003

MapMan bin: RNA biosynthesis > RNA polymerase II-dependent transcription > transcription co-activation > SAGA complex > SPT recruitment module > component ADA1
Identifier: 15.3.4.3.3.2
Parent bin: RNA biosynthesis > RNA polymerase II-dependent transcription > transcription co-activation > SAGA complex > SPT recruitment module
